L-leucine biosynthesis in Pseudonocardia oroxyli

Class: Amino-acid biosynthesis. Proteins placed by automatic annotation (unreviewed entries).

Sub-pathway: L-leucine from 3-methyl-2-oxobutanoate
Step 1 of 4: 2-isopropylmalate synthase (EC 2.3.3.13). Genes: leuA (SAMN05216377_112147, A0A1G7UUN4)
  3-methyl-2-oxobutanoate + acetyl-CoA + H2O = (2S)-2-isopropylmalate + CoA + H(+) [RHEA:21524]
Step 2 of 4: 3-isopropylmalate dehydratase (EC 4.2.1.33). Genes: leuC (SAMN05216377_118125, A0A1G7ZFN3), leuD (SAMN05216377_118124, A0A1G7ZFU1)
  (2R,3S)-3-isopropylmalate = (2S)-2-isopropylmalate [RHEA:32287]
Step 3 of 4: 3-isopropylmalate dehydrogenase (EC 1.1.1.85). Genes: leuB (SAMN05216377_10652, A0A1G7MUH2)
  (2R,3S)-3-isopropylmalate + NAD(+) = 4-methyl-2-oxopentanoate + CO2 + NADH [RHEA:32271]
Step 4 of 4: branched-chain-amino-acid transaminase (EC 2.6.1.42). Genes: SAMN05216377_11976 (A0A1G7ZXF7)
  L-leucine + 2-oxoglutarate = 4-methyl-2-oxopentanoate + L-glutamate [RHEA:18321]
  L-isoleucine + 2-oxoglutarate = (S)-3-methyl-2-oxopentanoate + L-glutamate [RHEA:24801]
  L-valine + 2-oxoglutarate = 3-methyl-2-oxobutanoate + L-glutamate [RHEA:24813]
